Fatty acid beta-oxidation in Acinetobacter bohemicus

Class: Lipid metabolism. Proteins placed by automatic annotation (unreviewed entries).

Member: enoyl-CoA hydratase (EC 4.2.1.17); 3-hydroxyacyl-CoA dehydrogenase (EC 1.1.1.35); 3-hydroxybutyryl-CoA epimerase (EC 5.1.2.3); Delta(3)-Delta(2)-enoyl-CoA isomerase (EC 5.3.3.8). Genes: fadB (SAMN05444586_101667, A0A1I6UJ66)
  a (3S)-3-hydroxyacyl-CoA = a (2E)-enoyl-CoA + H2O [RHEA:16105]
  a (3S)-3-hydroxyacyl-CoA + NAD(+) = a 3-oxoacyl-CoA + NADH + H(+) [RHEA:22432]
  a 4-saturated-(3S)-3-hydroxyacyl-CoA = a (3E)-enoyl-CoA + H2O [RHEA:20724]
  (3S)-3-hydroxybutanoyl-CoA = (3R)-3-hydroxybutanoyl-CoA [RHEA:21760]
  a (3E)-enoyl-CoA = a 4-saturated (2E)-enoyl-CoA [RHEA:45228]
  a (3Z)-enoyl-CoA = a 4-saturated (2E)-enoyl-CoA [RHEA:45900]
Member: acetyl-CoA C-acyltransferase (EC 2.3.1.16). Genes: fadA (SAMN05444586_101666, A0A1I6UJ29)
  an acyl-CoA + acetyl-CoA = a 3-oxoacyl-CoA + CoA [RHEA:21564]
Member: 3-hydroxyacyl-CoA dehydrogenase (EC 1.1.1.35). Genes: SAMN05444586_101229 (A0A1I6TR39)
  a (3S)-3-hydroxyacyl-CoA + NAD(+) = a 3-oxoacyl-CoA + NADH + H(+) [RHEA:22432]
